One subsystem of EMBL GEMs Kangiella sediminilitoris KCTC 23892, a genome-scale metabolic model of Kangiella sediminilitoris KCTC 23892: 142 reactions and 17 genes.
The model file names no subsystems; reactions are grouped by the subsystem or pathway that their identifiers have in BiGG, VMH, KEGG or MetaCyc, so a group may be only a fragment of its pathway.

1. 2-acyl-glycerophospho-ethanolamine acyltransferase (n-C12:0)
   2-Acyl-sn-glycero-3-phosphoethanolamine (n-C12:0) + ATP + Dodecanoate (n-C12:0) -> AMP + Phosphatidylethanolamine (didodecanoyl, n-C12:0) + Diphosphate  (cytosol)
   Genes: WP_068988771.1 or WP_068994036.1

2. 2-acyl-glycerophospho-ethanolamine acyltransferase (n-C14:0)
   2-Acyl-sn-glycero-3-phosphoethanolamine (n-C14:0) + ATP + Tetradecanoate (n-C14:0) -> AMP + Phosphatidylethanolamine (ditetradecanoyl, n-C14:0) + Diphosphate  (cytosol)
   Genes: WP_068988771.1 or WP_068994036.1

3. 2-acyl-glycerophospho-ethanolamine acyltransferase (n-C14:1)
   2-Acyl-sn-glycero-3-phosphoethanolamine (n-C14:1) + ATP + Tetradecenoate (n-C14:1) -> AMP + Phosphatidylethanolamine (ditetradec-7-enoyl, n-C14:1) + Diphosphate  (cytosol)
   Genes: WP_068988771.1 or WP_068994036.1

4. 2-acyl-glycerophospho-ethanolamine acyltransferase (n-C16:0), EC 2.3.1.40
   2-Acyl-sn-glycero-3-phosphoethanolamine (n-C16:0) + ATP + Hexadecanoate (n-C16:0) -> AMP + Phosphatidylethanolamine (dihexadecanoyl, n-C16:0) + Diphosphate  (cytosol)
   Genes: WP_068988771.1 or WP_068994036.1

5. 2-acyl-glycerophospho-ethanolamine acyltransferase (n-C16:1)
   2-Acyl-sn-glycero-3-phosphoethanolamine (n-C16:1) + ATP + Hexadecenoate (n-C16:1) -> AMP + Phosphatidylethanolamine (dihexadec-9enoyl, n-C16:1) + Diphosphate  (cytosol)
   Genes: WP_068988771.1 or WP_068994036.1

6. 2-acyl-glycerophospho-ethanolamine acyltransferase (n-C18:0), EC 2.3.1.40
   2-Acyl-sn-glycero-3-phosphoethanolamine (n-C18:0) + ATP + Octadecanoate (n-C18:0) -> AMP + Phosphatidylethanolamine (dioctadecanoyl, n-C18:0) + Diphosphate  (cytosol)
   Genes: WP_068988771.1 or WP_068994036.1

7. 2-acyl-glycerophospho-ethanolamine acyltransferase (n-C18:1)
   2-Acyl-sn-glycero-3-phosphoethanolamine (n-C18:1) + ATP + Octadecenoate (n-C18:1) -> AMP + Phosphatidylethanolamine (dioctadec-11-enoyl, n-C18:1) + Diphosphate  (cytosol)
   Genes: WP_068988771.1 or WP_068994036.1

8. 2-acyl-glycerophospho-glycerol acyltransferase (n-C12:0)
   2-Acyl-sn-glycero-3-phosphoglycerol (n-C12:0) + ATP + Dodecanoate (n-C12:0) -> AMP + Phosphatidylglycerol (didodecanoyl, n-C12:0) + Diphosphate  (cytosol)
   Genes: WP_068988771.1 or WP_068994036.1

9. 2-acyl-glycerophospho-glycerol acyltransferase (n-C14:0)
   2-Acyl-sn-glycero-3-phosphoglycerol (n-C14:0) + ATP + Tetradecanoate (n-C14:0) -> AMP + Phosphatidylglycerol (ditetradecanoyl, n-C14:0) + Diphosphate  (cytosol)
   Genes: WP_068988771.1 or WP_068994036.1

10. 2-acyl-glycerophospho-glycerol acyltransferase (n-C14:1)
   2-Acyl-sn-glycero-3-phosphoglycerol (n-C14:1) + ATP + Tetradecenoate (n-C14:1) -> AMP + Phosphatidylglycerol (ditetradec-7-enoyl, n-C14:1) + Diphosphate  (cytosol)
   Genes: WP_068988771.1 or WP_068994036.1

11. 2-acyl-glycerophospho-glycerol acyltransferase (n-C16:0)
   2-Acyl-sn-glycero-3-phosphoglycerol (n-C16:0) + ATP + Hexadecanoate (n-C16:0) -> AMP + Phosphatidylglycerol (dihexadecanoyl, n-C16:0) + Diphosphate  (cytosol)
   Genes: WP_068988771.1 or WP_068994036.1

12. 2-acyl-glycerophospho-glycerol acyltransferase (n-C16:1)
   2-Acyl-sn-glycero-3-phosphoglycerol (n-C16:1) + ATP + Hexadecenoate (n-C16:1) -> AMP + Phosphatidylglycerol (dihexadec-9-enoyl, n-C16:1) + Diphosphate  (cytosol)
   Genes: WP_068988771.1 or WP_068994036.1

13. 2-acyl-glycerophospho-glycerol acyltransferase (n-C18:0)
   2-Acyl-sn-glycero-3-phosphoglycerol (n-C18:0) + ATP + Octadecanoate (n-C18:0) -> AMP + Phosphatidylglycerol (dioctadecanoyl, n-C18:0) + Diphosphate  (cytosol)
   Genes: WP_068988771.1 or WP_068994036.1

14. 2-acyl-glycerophospho-glycerol acyltransferase (n-C18:1)
   2-Acyl-sn-glycero-3-phosphoglycerol (n-C18:1) + ATP + Octadecenoate (n-C18:1) -> AMP + Phosphatidylglycerol (dioctadec-11-enoyl, n-C18:1) + Diphosphate  (cytosol)
   Genes: WP_068988771.1 or WP_068994036.1

15. Acyl-(acyl carrier protein):phosphate acyltransferase (C12:0)
   Dodecanoyl-ACP (n-C12:0ACP) + H+ + Phosphate -> Acyl carrier protein + Dodecanoly-phosphate (n-C12:0)  (cytosol)
   Genes: WP_046561130.1 and WP_071890128.1

16. Acyl-phosphate:glycerol-3-phosphate acyltransferase (C12:0)
   Dodecanoly-phosphate (n-C12:0) + Glycerol 3-phosphate -> 1-dodecanoyl-sn-glycerol 3-phosphate + H+ + Phosphate  (cytosol)
   Genes: WP_068989031.1

17. 1-tetradecanoyl-sn-glycerol 3-phosphate O-acyltransferase (n-C12:0), EC 2.3.1.51
   1-dodecanoyl-sn-glycerol 3-phosphate + Dodecanoyl-ACP (n-C12:0ACP) -> Acyl carrier protein + 1,2-didodecanoyl-sn-glycerol 3-phosphate  (cytosol)
   Genes: WP_083217860.1

18. CDP-diacylglycerol synthetase (n-C12:0), EC 2.7.7.41
   CTP + H+ + 1,2-didodecanoyl-sn-glycerol 3-phosphate -> CDP-1,2-didodecanoylglycerol + Diphosphate  (cytosol)
   Genes: WP_068992400.1

19. Phosphatidylglycerol synthase (n-C12:0), EC 2.7.8.5
   CDP-1,2-didodecanoylglycerol + Glycerol 3-phosphate -> CMP + H+ + Phosphatidylglycerophosphate (didodecanoyl, n-C12:0)  (cytosol)
   Genes: WP_068990074.1 or WP_068991781.1

20. Phosphatidylglycerol phosphate phosphatase (n-C14:0), EC 3.1.3.27
   H2O + Phosphatidylglycerophosphate (didodecanoyl, n-C12:0) -> Phosphatidylglycerol (didodecanoyl, n-C12:0) + Phosphate  (cytosol)
   Genes: WP_068993228.1

21. Phosphatidylserine syntase (n-C12:0), EC 2.7.8.8
   CDP-1,2-didodecanoylglycerol + L-Serine -> CMP + H+ + Phosphatidylserine (didodecanoyl, n-C12:0)  (cytosol)
   Genes: WP_068991325.1

22. Phosphatidylserine decarboxylase (n-C12:0), EC 4.1.1.65
   H+ + Phosphatidylserine (didodecanoyl, n-C12:0) -> CO2 + Phosphatidylethanolamine (didodecanoyl, n-C12:0)  (cytosol)
   Genes: WP_068993163.1

23. Acyl-(acyl carrier protein):phosphate acyltransferase (C14:0)
   H+ + Myristoyl-ACP (n-C14:0ACP) + Phosphate -> Acyl carrier protein + Tetradecanoyl-phosphate (n-C14:0)  (cytosol)
   Genes: WP_046561130.1 and WP_071890128.1

24. Acyl-phosphate:glycerol-3-phosphate acyltransferase (C14:0)
   Glycerol 3-phosphate + Tetradecanoyl-phosphate (n-C14:0) -> 1-tetradecanoyl-sn-glycerol 3-phosphate + H+ + Phosphate  (cytosol)
   Genes: WP_068989031.1

25. 1-tetradecanoyl-sn-glycerol 3-phosphate O-acyltransferase (n-C14:0), EC 2.3.1.51
   1-tetradecanoyl-sn-glycerol 3-phosphate + Myristoyl-ACP (n-C14:0ACP) -> Acyl carrier protein + 1,2-ditetradecanoyl-sn-glycerol 3-phosphate  (cytosol)
   Genes: WP_083217860.1

26. CDP-diacylglycerol synthetase (n-C14:0), EC 2.7.7.41
   CTP + H+ + 1,2-ditetradecanoyl-sn-glycerol 3-phosphate -> CDP-1,2-ditetradecanoylglycerol + Diphosphate  (cytosol)
   Genes: WP_068992400.1

27. Phosphatidylglycerol synthase (n-C14:0)
   CDP-1,2-ditetradecanoylglycerol + Glycerol 3-phosphate -> CMP + H+ + Phosphatidylglycerophosphate (ditetradecanoyl, n-C14:0)  (cytosol)
   Genes: WP_068991781.1

28. Phosphatidylglycerol phosphate phosphatase (n-C14:0)
   H2O + Phosphatidylglycerophosphate (ditetradecanoyl, n-C14:0) -> Phosphatidylglycerol (ditetradecanoyl, n-C14:0) + Phosphate  (cytosol)
   Genes: WP_068993228.1

29. Phosphatidylserine syntase (n-C14:0)
   CDP-1,2-ditetradecanoylglycerol + L-Serine -> CMP + H+ + Phosphatidylserine (ditetradecanoyl, n-C14:0)  (cytosol)

30. Phosphatidylserine decarboxylase (n-C14:0)
   H+ + Phosphatidylserine (ditetradecanoyl, n-C14:0) -> CO2 + Phosphatidylethanolamine (ditetradecanoyl, n-C14:0)  (cytosol)
   Genes: WP_068993163.1

31. Acyl-(acyl carrier protein):phosphate acyltransferase (C14:1)
   H+ + Phosphate + Cis-tetradec-7-enoyl-[acyl-carrier protein] (n-C14:1) -> Acyl carrier protein + Tetradecanoyl-phosphate (n-C14:1)  (cytosol)
   Genes: WP_046561130.1 and WP_071890128.1

32. Acyl-phosphate:glycerol-3-phosphate acyltransferase (C14:1)
   Glycerol 3-phosphate + Tetradecanoyl-phosphate (n-C14:1) -> 1-tetradec-7-enoyl-sn-glycerol 3-phosphate + H+ + Phosphate  (cytosol)
   Genes: WP_068989031.1

33. 1-tetradec-7-enoyl-sn-glycerol 3-phosphate O-acyltransferase (n-C14:1), EC 2.3.1.51
   1-tetradec-7-enoyl-sn-glycerol 3-phosphate + Cis-tetradec-7-enoyl-[acyl-carrier protein] (n-C14:1) -> Acyl carrier protein + 1,2-ditetradec-7-enoyl-sn-glycerol 3-phosphate  (cytosol)
   Genes: WP_083217860.1

34. CDP-diacylglycerol synthetase (n-C14:1), EC 2.7.7.41
   CTP + H+ + 1,2-ditetradec-7-enoyl-sn-glycerol 3-phosphate -> CDP-1,2-ditetradec-7-enoylglycerol + Diphosphate  (cytosol)
   Genes: WP_068992400.1

35. Phosphatidylglycerol synthase (n-C14:1)
   CDP-1,2-ditetradec-7-enoylglycerol + Glycerol 3-phosphate -> CMP + H+ + Phosphatidylglycerophosphate (ditetradec-7-enoyl, n-C14:1)  (cytosol)
   Genes: WP_068991781.1

36. Phosphatidylglycerol phosphate phosphatase (n-C14:1)
   H2O + Phosphatidylglycerophosphate (ditetradec-7-enoyl, n-C14:1) -> Phosphatidylglycerol (ditetradec-7-enoyl, n-C14:1) + Phosphate  (cytosol)
   Genes: WP_068993228.1

37. Phosphatidylserine syntase (n-C14:1)
   CDP-1,2-ditetradec-7-enoylglycerol + L-Serine -> CMP + H+ + Phosphatidylserine (ditetradec-7-enoyl, n-C14:1)  (cytosol)

38. Phosphatidylserine decarboxylase (n-C14:1)
   H+ + Phosphatidylserine (ditetradec-7-enoyl, n-C14:1) -> CO2 + Phosphatidylethanolamine (ditetradec-7-enoyl, n-C14:1)  (cytosol)
   Genes: WP_068993163.1

39. Acyl-(acyl carrier protein):phosphate acyltransferase (C16:0)
   H+ + Palmitoyl-ACP (n-C16:0ACP) + Phosphate -> Acyl carrier protein + Hexadecanoyl-phosphate (n-C16:0)  (cytosol)
   Genes: WP_046561130.1 and WP_071890128.1

40. Acyl-phosphate:glycerol-3-phosphate acyltransferase (C16:0)
   Glycerol 3-phosphate + Hexadecanoyl-phosphate (n-C16:0) -> 1-hexadecanoyl-sn-glycerol 3-phosphate + H+ + Phosphate  (cytosol)
   Genes: WP_068989031.1

41. 1-hexadecanoyl-sn-glycerol 3-phosphate O-acyltransferase (n-C16:0), EC 2.3.1.51
   1-hexadecanoyl-sn-glycerol 3-phosphate + Palmitoyl-ACP (n-C16:0ACP) -> Acyl carrier protein + 1,2-dihexadecanoyl-sn-glycerol 3-phosphate  (cytosol)
   Genes: WP_083217860.1

42. CDP-diacylglycerol synthetase (n-C16:0), EC 2.7.7.41
   CTP + H+ + 1,2-dihexadecanoyl-sn-glycerol 3-phosphate -> CDP-1,2-dihexadecanoylglycerol + Diphosphate  (cytosol)
   Genes: WP_068992400.1

43. Phosphatidylglycerol synthase (n-C16:0), EC 2.7.8.5
   CDP-1,2-dihexadecanoylglycerol + Glycerol 3-phosphate -> CMP + H+ + Phosphatidylglycerophosphate (dihexadecanoyl, n-C16:0)  (cytosol)
   Genes: WP_068990074.1 or WP_068991781.1

44. Phosphatidylglycerol phosphate phosphatase (n-C16:0), EC 3.1.3.27
   H2O + Phosphatidylglycerophosphate (dihexadecanoyl, n-C16:0) -> Phosphatidylglycerol (dihexadecanoyl, n-C16:0) + Phosphate  (cytosol)
   Genes: WP_068993228.1

45. Phosphatidylserine syntase (n-C16:0), EC 2.7.8.8
   CDP-1,2-dihexadecanoylglycerol + L-Serine -> CMP + H+ + Phosphatidylserine (dihexadecanoyl, n-C16:0)  (cytosol)
   Genes: WP_068991325.1

46. Phosphatidylserine decarboxylase (n-C16:0), EC 4.1.1.65
   H+ + Phosphatidylserine (dihexadecanoyl, n-C16:0) -> CO2 + Phosphatidylethanolamine (dihexadecanoyl, n-C16:0)  (cytosol)
   Genes: WP_068993163.1

47. Acyl-(acyl carrier protein):phosphate acyltransferase (C16:1)
   H+ + Cis-hexadec-9-enoyl-[acyl-carrier protein] (n-C16:1) + Phosphate -> Acyl carrier protein + Hexadecanoyl-phosphate (n-C16:1)  (cytosol)
   Genes: WP_046561130.1 and WP_071890128.1

48. Acyl-phosphate:glycerol-3-phosphate acyltransferase (C16:1)
   Glycerol 3-phosphate + Hexadecanoyl-phosphate (n-C16:1) -> 1-hexadec-9-enoyl-sn-glycerol 3-phosphate + H+ + Phosphate  (cytosol)
   Genes: WP_068989031.1

49. 1-hexadec-7-enoyl-sn-glycerol 3-phosphate O-acyltransferase (n-C16:1), EC 2.3.1.51
   1-hexadec-9-enoyl-sn-glycerol 3-phosphate + Cis-hexadec-9-enoyl-[acyl-carrier protein] (n-C16:1) -> Acyl carrier protein + 1,2-dihexadec-9-enoyl-sn-glycerol 3-phosphate  (cytosol)
   Genes: WP_083217860.1

50. CDP-diacylglycerol synthetase (n-C16:1), EC 2.7.7.41
   CTP + H+ + 1,2-dihexadec-9-enoyl-sn-glycerol 3-phosphate -> CDP-1,2-dihexadec-9-enoylglycerol + Diphosphate  (cytosol)
   Genes: WP_068992400.1

51. Phosphatidylglycerol synthase (n-C16:1), EC 2.7.8.5
   CDP-1,2-dihexadec-9-enoylglycerol + Glycerol 3-phosphate -> CMP + H+ + Phosphatidylglycerophosphate (dihexadec-9-enoyl, n-C16:1)  (cytosol)
   Genes: WP_068990074.1 or WP_068991781.1

52. Phosphatidylglycerol phosphate phosphatase (n-C16:1), EC 3.1.3.27
   H2O + Phosphatidylglycerophosphate (dihexadec-9-enoyl, n-C16:1) -> Phosphatidylglycerol (dihexadec-9-enoyl, n-C16:1) + Phosphate  (cytosol)
   Genes: WP_068993228.1

53. Phosphatidylserine syntase (n-C16:1), EC 2.7.8.8
   CDP-1,2-dihexadec-9-enoylglycerol + L-Serine -> CMP + H+ + Phosphatidylserine (dihexadec-9-enoyl, n-C16:1)  (cytosol)
   Genes: WP_068991325.1

54. Phosphatidylserine decarboxylase (n-C16:1), EC 4.1.1.65
   H+ + Phosphatidylserine (dihexadec-9-enoyl, n-C16:1) -> CO2 + Phosphatidylethanolamine (dihexadec-9enoyl, n-C16:1)  (cytosol)
   Genes: WP_068993163.1

55. Acyl-(acyl carrier protein):phosphate acyltransferase (C18:0)
   H+ + Octadecanoyl-ACP (n-C18:0ACP) + Phosphate -> Acyl carrier protein + Octadecanoyl-phosphate (n-C18:0)  (cytosol)
   Genes: WP_046561130.1 and WP_071890128.1

56. Acyl-phosphate:glycerol-3-phosphate acyltransferase (C18:0)
   Glycerol 3-phosphate + Octadecanoyl-phosphate (n-C18:0) -> 1-octadecanoyl-sn-glycerol 3-phosphate + H+ + Phosphate  (cytosol)
   Genes: WP_068989031.1

57. 1-octadecanoyl-sn-glycerol 3-phosphate O-acyltransferase (n-C18:0), EC 2.3.1.51
   1-octadecanoyl-sn-glycerol 3-phosphate + Octadecanoyl-ACP (n-C18:0ACP) -> Acyl carrier protein + 1,2-dioctadecanoyl-sn-glycerol 3-phosphate  (cytosol)
   Genes: WP_083217860.1

58. CDP-diacylglycerol synthetase (n-C18:0), EC 2.7.7.41
   CTP + H+ + 1,2-dioctadecanoyl-sn-glycerol 3-phosphate -> CDP-1,2-dioctadecanoylglycerol + Diphosphate  (cytosol)
   Genes: WP_068992400.1

59. Phosphatidylglycerol synthase (n-C18:0), EC 2.7.8.5
   CDP-1,2-dioctadecanoylglycerol + Glycerol 3-phosphate -> CMP + H+ + Phosphatidylglycerophosphate (dioctadecanoyl, n-C18:0)  (cytosol)
   Genes: WP_068990074.1 or WP_068991781.1

60. Phosphatidylglycerol phosphate phosphatase (n-C18:0), EC 3.1.3.27
   H2O + Phosphatidylglycerophosphate (dioctadecanoyl, n-C18:0) -> Phosphatidylglycerol (dioctadecanoyl, n-C18:0) + Phosphate  (cytosol)
   Genes: WP_068993228.1

61. Phosphatidylserine syntase (n-C18:0), EC 2.7.8.8
   CDP-1,2-dioctadecanoylglycerol + L-Serine -> CMP + H+ + Phosphatidylserine (dioctadecanoyl, n-C18:0)  (cytosol)
   Genes: WP_068991325.1

62. Phosphatidylserine decarboxylase (n-C18:0), EC 4.1.1.65
   H+ + Phosphatidylserine (dioctadecanoyl, n-C18:0) -> CO2 + Phosphatidylethanolamine (dioctadecanoyl, n-C18:0)  (cytosol)
   Genes: WP_068993163.1

63. Acyl-(acyl carrier protein):phosphate acyltransferase (C18:1)
   H+ + Cis-octadec-11-enoyl-[acyl-carrier protein] (n-C18:1) + Phosphate -> Acyl carrier protein + Octadecanoyl-phosphate (n-C18:1)  (cytosol)
   Genes: WP_046561130.1 and WP_071890128.1

64. Acyl-phosphate:glycerol-3-phosphate acyltransferase (C18:1)
   Glycerol 3-phosphate + Octadecanoyl-phosphate (n-C18:1) -> 1-octadec-11-enoyl-sn-glycerol 3-phosphate + H+ + Phosphate  (cytosol)
   Genes: WP_068989031.1

65. 1-octadec-7-enoyl-sn-glycerol 3-phosphate O-acyltransferase (n-C18:1), EC 2.3.1.51
   1-octadec-11-enoyl-sn-glycerol 3-phosphate + Cis-octadec-11-enoyl-[acyl-carrier protein] (n-C18:1) -> Acyl carrier protein + 1,2-dioctadec-11-enoyl-sn-glycerol 3-phosphate  (cytosol)
   Genes: WP_083217860.1

66. CDP-diacylglycerol synthetase (n-C18:1), EC 2.7.7.41
   CTP + H+ + 1,2-dioctadec-11-enoyl-sn-glycerol 3-phosphate -> CDP-1,2-dioctadec-11-enoylglycerol + Diphosphate  (cytosol)
   Genes: WP_068992400.1

67. Phosphatidylglycerol synthase (n-C18:1), EC 2.7.8.5
   CDP-1,2-dioctadec-11-enoylglycerol + Glycerol 3-phosphate -> CMP + H+ + Phosphatidylglycerophosphate (dioctadec-11-enoyl, n-C18:1)  (cytosol)
   Genes: WP_068990074.1 or WP_068991781.1

68. Phosphatidylglycerol phosphate phosphatase (n-C18:1), EC 3.1.3.27
   H2O + Phosphatidylglycerophosphate (dioctadec-11-enoyl, n-C18:1) -> Phosphatidylglycerol (dioctadec-11-enoyl, n-C18:1) + Phosphate  (cytosol)
   Genes: WP_068993228.1

69. Phosphatidylserine syntase (n-C18:1), EC 2.7.8.8
   CDP-1,2-dioctadec-11-enoylglycerol + L-Serine -> CMP + H+ + Phosphatidylserine (dioctadec-11-enoyl, n-C18:1)  (cytosol)
   Genes: WP_068991325.1

70. Phosphatidylserine decarboxylase (n-C18:1), EC 4.1.1.65
   H+ + Phosphatidylserine (dioctadec-11-enoyl, n-C18:1) -> CO2 + Phosphatidylethanolamine (dioctadec-11-enoyl, n-C18:1)  (cytosol)
   Genes: WP_068993163.1

71. Glycerol-3-phosphate dehydrogenase (NADP), EC 1.1.1.94
   Dihydroxyacetone phosphate + H+ + Nicotinamide adenine dinucleotide phosphate - reduced -> Glycerol 3-phosphate + Nicotinamide adenine dinucleotide phosphate  (cytosol)
   Genes: WP_068988743.1

72. Glycerol-3-phosphate acyltransferase (C12:0), EC 2.3.1.15
   Dodecanoyl-ACP (n-C12:0ACP) + Glycerol 3-phosphate -> 1-dodecanoyl-sn-glycerol 3-phosphate + Acyl carrier protein  (cytosol)
   Genes: WP_068988325.1 or (WP_046561130.1 and WP_068988325.1)

73. Glycerol-3-phosphate acyltransferase (C14:0), EC 2.3.1.15
   Glycerol 3-phosphate + Myristoyl-ACP (n-C14:0ACP) -> 1-tetradecanoyl-sn-glycerol 3-phosphate + Acyl carrier protein  (cytosol)
   Genes: WP_068988325.1 or (WP_046561130.1 and WP_068988325.1)

74. Glycerol-3-phosphate acyltransferase (C14:1), EC 2.3.1.15
   Glycerol 3-phosphate + Cis-tetradec-7-enoyl-[acyl-carrier protein] (n-C14:1) -> 1-tetradec-7-enoyl-sn-glycerol 3-phosphate + Acyl carrier protein  (cytosol)
   Genes: WP_068988325.1 or (WP_046561130.1 and WP_068988325.1)

75. Glycerol-3-phosphate acyltransferase (C16:0), EC 2.3.1.15
   Glycerol 3-phosphate + Palmitoyl-ACP (n-C16:0ACP) -> 1-hexadecanoyl-sn-glycerol 3-phosphate + Acyl carrier protein  (cytosol)
   Genes: WP_068988325.1 or (WP_046561130.1 and WP_068988325.1)

76. Glycerol-3-phosphate acyltransferase (C16:1), EC 2.3.1.15
   Glycerol 3-phosphate + Cis-hexadec-9-enoyl-[acyl-carrier protein] (n-C16:1) -> 1-hexadec-9-enoyl-sn-glycerol 3-phosphate + Acyl carrier protein  (cytosol)
   Genes: WP_068988325.1 or (WP_046561130.1 and WP_068988325.1)

77. Glycerol-3-phosphate acyltransferase (C18:0), EC 2.3.1.15
   Glycerol 3-phosphate + Octadecanoyl-ACP (n-C18:0ACP) -> 1-octadecanoyl-sn-glycerol 3-phosphate + Acyl carrier protein  (cytosol)
   Genes: WP_068988325.1 or (WP_046561130.1 and WP_068988325.1)

78. Glycerol-3-phosphate acyltransferase (C18:1), EC 2.3.1.15
   Glycerol 3-phosphate + Cis-octadec-11-enoyl-[acyl-carrier protein] (n-C18:1) -> 1-octadec-11-enoyl-sn-glycerol 3-phosphate + Acyl carrier protein  (cytosol)
   Genes: WP_068988325.1 or (WP_046561130.1 and WP_068988325.1)

79. Glycerophosphodiester phosphodiesterase (Glycerophosphoglycerol), EC 3.1.4.46
   Glycerophosphoglycerol + H2O -> Glycerol + Glycerol 3-phosphate + H+  (cytosol)
   Genes: WP_068989946.1

80. Phosphatidylglycerol phosphate phosphatase (periplasm, n-C14:0), EC 3.1.3.27
   H2O + Phosphatidylglycerophosphate (didodecanoyl, n-C12:0) -> Phosphatidylglycerol (didodecanoyl, n-C12:0) + Phosphate  (periplasm)
   Genes: WP_068993228.1

81. Phospholipase A1 (phosphatidylglycerol, n-C12:0) (periplasm)
   H2O + Phosphatidylglycerol (didodecanoyl, n-C12:0) -> 2-Acyl-sn-glycero-3-phosphoglycerol (n-C12:0) + Dodecanoate (n-C12:0) + H+  (periplasm)
   Genes: WP_068992950.1

82. Phospholipase A2 (phosphatidylglycerol, n-C12:0) (periplasm)
   H2O + Phosphatidylglycerol (didodecanoyl, n-C12:0) -> 1-Acyl-sn-glycero-3-phosphoglycerol (n-C12:0) + Dodecanoate (n-C12:0) + H+  (periplasm)
   Genes: WP_068992950.1

83. Lysophospholipase L1 (2-acylglycerophosphoglycerol, n-C12:0) (periplasm)
   1-Acyl-sn-glycero-3-phosphoglycerol (n-C12:0) + H2O -> Dodecanoate (n-C12:0) + Glycerophosphoglycerol + H+  (periplasm)
   Genes: WP_068994364.1

84. Phosphatidylglycerol phosphate phosphatase (periplasm, n-C14:0)
   H2O + Phosphatidylglycerophosphate (ditetradecanoyl, n-C14:0) -> Phosphatidylglycerol (ditetradecanoyl, n-C14:0) + Phosphate  (periplasm)
   Genes: WP_068993228.1

85. Phospholipase A1 (phosphatidylglycerol, n-C14:0) (periplasm)
   H2O + Phosphatidylglycerol (ditetradecanoyl, n-C14:0) -> 2-Acyl-sn-glycero-3-phosphoglycerol (n-C14:0) + H+ + Tetradecanoate (n-C14:0)  (periplasm)
   Genes: WP_068992950.1

86. Phospholipase A2 (phosphatidylglycerol, n-C14:0) (periplasm)
   H2O + Phosphatidylglycerol (ditetradecanoyl, n-C14:0) -> 1-Acyl-sn-glycero-3-phosphoglycerol (n-C14:0) + H+ + Tetradecanoate (n-C14:0)  (periplasm)
   Genes: WP_068992950.1

87. Lysophospholipase L1 (2-acylglycerophosphoglycerol, n-C14:0) (periplasm)
   1-Acyl-sn-glycero-3-phosphoglycerol (n-C14:0) + H2O -> Glycerophosphoglycerol + H+ + Tetradecanoate (n-C14:0)  (periplasm)
   Genes: WP_068994364.1

88. Phosphatidylglycerol phosphate phosphatase (periplasm, n-C14:1)
   H2O + Phosphatidylglycerophosphate (ditetradec-7-enoyl, n-C14:1) -> Phosphatidylglycerol (ditetradec-7-enoyl, n-C14:1) + Phosphate  (periplasm)
   Genes: WP_068993228.1

89. Phospholipase A1 (phosphatidylglycerol, n-C14:1) (periplasm)
   H2O + Phosphatidylglycerol (ditetradec-7-enoyl, n-C14:1) -> 2-Acyl-sn-glycero-3-phosphoglycerol (n-C14:1) + H+ + Tetradecenoate (n-C14:1)  (periplasm)
   Genes: WP_068992950.1

90. Phospholipase A2 (phosphatidylglycerol, n-C14:1) (periplasm)
   H2O + Phosphatidylglycerol (ditetradec-7-enoyl, n-C14:1) -> 1-Acyl-sn-glycero-3-phosphoglycerol (n-C14:1) + H+ + Tetradecenoate (n-C14:1)  (periplasm)
   Genes: WP_068992950.1

91. Lysophospholipase L1 (2-acylglycerophosphoglycerol, n-C14:1) (periplasm)
   1-Acyl-sn-glycero-3-phosphoglycerol (n-C14:1) + H2O -> Glycerophosphoglycerol + H+ + Tetradecenoate (n-C14:1)  (periplasm)
   Genes: WP_068994364.1

92. Phosphatidylglycerol phosphate phosphatase (periplasm, n-C16:0), EC 3.1.3.27
   H2O + Phosphatidylglycerophosphate (dihexadecanoyl, n-C16:0) -> Phosphatidylglycerol (dihexadecanoyl, n-C16:0) + Phosphate  (periplasm)
   Genes: WP_068993228.1

93. Phospholipase A1 (phosphatidylglycerol, n-C16:0) (periplasm)
   H2O + Phosphatidylglycerol (dihexadecanoyl, n-C16:0) -> 2-Acyl-sn-glycero-3-phosphoglycerol (n-C16:0) + H+ + Hexadecanoate (n-C16:0)  (periplasm)
   Genes: WP_068992950.1

94. Phospholipase A2 (phosphatidylglycerol, n-C16:0) (periplasm)
   H2O + Phosphatidylglycerol (dihexadecanoyl, n-C16:0) -> 1-Acyl-sn-glycero-3-phosphoglycerol (n-C16:0) + H+ + Hexadecanoate (n-C16:0)  (periplasm)
   Genes: WP_068992950.1

95. Lysophospholipase L1 (2-acylglycerophosphoglycerol, n-C16:0) (periplasm)
   1-Acyl-sn-glycero-3-phosphoglycerol (n-C16:0) + H2O -> Glycerophosphoglycerol + H+ + Hexadecanoate (n-C16:0)  (periplasm)
   Genes: WP_068994364.1

96. Phosphatidylglycerol phosphate phosphatase (periplasm, n-C16:1), EC 3.1.3.27
   H2O + Phosphatidylglycerophosphate (dihexadec-9-enoyl, n-C16:1) -> Phosphatidylglycerol (dihexadec-9-enoyl, n-C16:1) + Phosphate  (periplasm)
   Genes: WP_068993228.1

97. Phospholipase A1 (phosphatidylglycerol, n-C16:1) (periplasm)
   H2O + Phosphatidylglycerol (dihexadec-9-enoyl, n-C16:1) -> 2-Acyl-sn-glycero-3-phosphoglycerol (n-C16:1) + H+ + Hexadecenoate (n-C16:1)  (periplasm)
   Genes: WP_068992950.1

98. Phospholipase A2 (phosphatidylglycerol, n-C16:1) (periplasm)
   H2O + Phosphatidylglycerol (dihexadec-9-enoyl, n-C16:1) -> 1-Acyl-sn-glycero-3-phosphoglycerol (n-C16:1) + H+ + Hexadecenoate (n-C16:1)  (periplasm)
   Genes: WP_068992950.1

99. Lysophospholipase L1 (2-acylglycerophosphoglycerol, n-C16:1) (periplasm)
   1-Acyl-sn-glycero-3-phosphoglycerol (n-C16:1) + H2O -> Glycerophosphoglycerol + H+ + Hexadecenoate (n-C16:1)  (periplasm)
   Genes: WP_068994364.1

100. Phosphatidylglycerol phosphate phosphatase (periplasm, n-C18:0), EC 3.1.3.27
   H2O + Phosphatidylglycerophosphate (dioctadecanoyl, n-C18:0) -> Phosphatidylglycerol (dioctadecanoyl, n-C18:0) + Phosphate  (periplasm)
   Genes: WP_068993228.1

101. Phospholipase A1 (phosphatidylglycerol, n-C18:0) (periplasm)
   H2O + Phosphatidylglycerol (dioctadecanoyl, n-C18:0) -> 2-Acyl-sn-glycero-3-phosphoglycerol (n-C18:0) + H+ + Octadecanoate (n-C18:0)  (periplasm)
   Genes: WP_068992950.1

102. Phospholipase A2 (phosphatidylglycerol, n-C18:0) (periplasm)
   H2O + Phosphatidylglycerol (dioctadecanoyl, n-C18:0) -> 1-Acyl-sn-glycero-3-phosphoglycerol (n-C18:0) + H+ + Octadecanoate (n-C18:0)  (periplasm)
   Genes: WP_068992950.1

103. Lysophospholipase L1 (2-acylglycerophosphoglycerol, n-C18:0) (periplasm)
   1-Acyl-sn-glycero-3-phosphoglycerol (n-C18:0) + H2O -> Glycerophosphoglycerol + H+ + Octadecanoate (n-C18:0)  (periplasm)
   Genes: WP_068994364.1

104. Phosphatidylglycerol phosphate phosphatase (periplasm, n-C18:1), EC 3.1.3.27
   H2O + Phosphatidylglycerophosphate (dioctadec-11-enoyl, n-C18:1) -> Phosphatidylglycerol (dioctadec-11-enoyl, n-C18:1) + Phosphate  (periplasm)
   Genes: WP_068993228.1

105. Phospholipase A1 (phosphatidylglycerol, n-C18:1) (periplasm)
   H2O + Phosphatidylglycerol (dioctadec-11-enoyl, n-C18:1) -> 2-Acyl-sn-glycero-3-phosphoglycerol (n-C18:1) + H+ + Octadecenoate (n-C18:1)  (periplasm)
   Genes: WP_068992950.1

106. Phospholipase A2 (phosphatidylglycerol, n-C18:1) (periplasm)
   H2O + Phosphatidylglycerol (dioctadec-11-enoyl, n-C18:1) -> 1-Acyl-sn-glycero-3-phosphoglycerol (n-C18:1) + H+ + Octadecenoate (n-C18:1)  (periplasm)
   Genes: WP_068992950.1

107. Lysophospholipase L1 (2-acylglycerophosphoglycerol, n-C18:1) (periplasm)
   1-Acyl-sn-glycero-3-phosphoglycerol (n-C18:1) + H2O -> Glycerophosphoglycerol + H+ + Octadecenoate (n-C18:1)  (periplasm)
   Genes: WP_068994364.1

108. Phospholipase A1 (phosphatidylethanolamine, n-C12:0) (periplasm)
   H2O + Phosphatidylethanolamine (didodecanoyl, n-C12:0) -> 2-Acyl-sn-glycero-3-phosphoethanolamine (n-C12:0) + Dodecanoate (n-C12:0) + H+  (periplasm)
   Genes: WP_068992950.1

109. Phospholipase A1 (phosphatidylethanolamine, n-C14:0) (periplasm)
   H2O + Phosphatidylethanolamine (ditetradecanoyl, n-C14:0) -> 2-Acyl-sn-glycero-3-phosphoethanolamine (n-C14:0) + H+ + Tetradecanoate (n-C14:0)  (periplasm)
   Genes: WP_068992950.1

110. Phospholipase A1 (phosphatidylethanolamine, n-C14:1) (periplasm)
   H2O + Phosphatidylethanolamine (ditetradec-7-enoyl, n-C14:1) -> 2-Acyl-sn-glycero-3-phosphoethanolamine (n-C14:1) + H+ + Tetradecenoate (n-C14:1)  (periplasm)
   Genes: WP_068992950.1

111. Phospholipase A1 (phosphatidylethanolamine, n-C16:0) (periplasm), EC 3.1.1.32
   H2O + Phosphatidylethanolamine (dihexadecanoyl, n-C16:0) -> 2-Acyl-sn-glycero-3-phosphoethanolamine (n-C16:0) + H+ + Hexadecanoate (n-C16:0)  (periplasm)
   Genes: WP_068992950.1

112. Phospholipase A1 (phosphatidylethanolamine, n-C16:1) (periplasm)
   H2O + Phosphatidylethanolamine (dihexadec-9enoyl, n-C16:1) -> 2-Acyl-sn-glycero-3-phosphoethanolamine (n-C16:1) + H+ + Hexadecenoate (n-C16:1)  (periplasm)
   Genes: WP_068992950.1

113. Phospholipase A1 (phosphatidylethanolamine, n-C18:0) (periplasm), EC 3.1.1.32
   H2O + Phosphatidylethanolamine (dioctadecanoyl, n-C18:0) -> 2-Acyl-sn-glycero-3-phosphoethanolamine (n-C18:0) + H+ + Octadecanoate (n-C18:0)  (periplasm)
   Genes: WP_068992950.1

114. Phospholipase A1 (phosphatidylethanolamine, n-C18:1) (periplasm)
   H2O + Phosphatidylethanolamine (dioctadec-11-enoyl, n-C18:1) -> 2-Acyl-sn-glycero-3-phosphoethanolamine (n-C18:1) + H+ + Octadecenoate (n-C18:1)  (periplasm)
   Genes: WP_068992950.1

115. Phospholipase A2 (phosphatidate, n-C12:0) (periplasm), EC 3.1.1.4
   H2O + 1,2-didodecanoyl-sn-glycerol 3-phosphate -> 1-dodecanoyl-sn-glycerol 3-phosphate + Dodecanoate (n-C12:0) + H+  (periplasm)
   Genes: WP_068992950.1

116. Lysophospholipase L1 (2-acylglycerophosphotidate, n-C12:0) (periplasm), EC 3.1.1.5
   1-dodecanoyl-sn-glycerol 3-phosphate + H2O -> Dodecanoate (n-C12:0) + Glycerol 3-phosphate + H+  (periplasm)
   Genes: WP_068994364.1

117. Phospholipase A2 (phosphatidate, n-C14:0) (periplasm), EC 3.1.1.4
   H2O + 1,2-ditetradecanoyl-sn-glycerol 3-phosphate -> 1-tetradecanoyl-sn-glycerol 3-phosphate + H+ + Tetradecanoate (n-C14:0)  (periplasm)
   Genes: WP_068992950.1

118. Lysophospholipase L1 (2-acylglycerophosphotidate, n-C14:0) (periplasm), EC 3.1.1.5
   1-tetradecanoyl-sn-glycerol 3-phosphate + H2O -> Glycerol 3-phosphate + H+ + Tetradecanoate (n-C14:0)  (periplasm)
   Genes: WP_068994364.1

119. Phospholipase A2 (phosphatidate, n-C14:1) (periplasm), EC 3.1.1.4
   H2O + 1,2-ditetradec-7-enoyl-sn-glycerol 3-phosphate -> 1-tetradec-7-enoyl-sn-glycerol 3-phosphate + H+ + Tetradecenoate (n-C14:1)  (periplasm)
   Genes: WP_068992950.1

120. Lysophospholipase L1 (2-acylglycerophosphotidate, n-C14:1) (periplasm), EC 3.1.1.5
   1-tetradec-7-enoyl-sn-glycerol 3-phosphate + H2O -> Glycerol 3-phosphate + H+ + Tetradecenoate (n-C14:1)  (periplasm)
   Genes: WP_068994364.1

121. Phospholipase A2 (phosphatidate, n-C16:0) (periplasm), EC 3.1.1.4
   H2O + 1,2-dihexadecanoyl-sn-glycerol 3-phosphate -> 1-hexadecanoyl-sn-glycerol 3-phosphate + H+ + Hexadecanoate (n-C16:0)  (periplasm)
   Genes: WP_068992950.1

122. Lysophospholipase L1 (2-acylglycerophosphotidate, n-C16:0) (periplasm), EC 3.1.1.5
   1-hexadecanoyl-sn-glycerol 3-phosphate + H2O -> Glycerol 3-phosphate + H+ + Hexadecanoate (n-C16:0)  (periplasm)
   Genes: WP_068994364.1

123. Phospholipase A2 (phosphatidate, n-C16:1) (periplasm)
   H2O + 1,2-dihexadec-9-enoyl-sn-glycerol 3-phosphate -> 1-hexadec-9-enoyl-sn-glycerol 3-phosphate + H+ + Hexadecenoate (n-C16:1)  (periplasm)
   Genes: WP_068992950.1

124. Lysophospholipase L1 (2-acylglycerophosphotidate, n-C16:1) (periplasm)
   1-hexadec-9-enoyl-sn-glycerol 3-phosphate + H2O -> Glycerol 3-phosphate + H+ + Hexadecenoate (n-C16:1)  (periplasm)
   Genes: WP_068994364.1

125. Phospholipase A2 (phosphatidate, n-C18:0) (periplasm), EC 3.1.1.4
   H2O + 1,2-dioctadecanoyl-sn-glycerol 3-phosphate -> 1-octadecanoyl-sn-glycerol 3-phosphate + H+ + Octadecanoate (n-C18:0)  (periplasm)
   Genes: WP_068992950.1

126. Lysophospholipase L1 (2-acylglycerophosphotidate, n-C18:0) (periplasm), EC 3.1.1.5
   1-octadecanoyl-sn-glycerol 3-phosphate + H2O -> Glycerol 3-phosphate + H+ + Octadecanoate (n-C18:0)  (periplasm)
   Genes: WP_068994364.1

127. Phospholipase A2 (phosphatidate, n-C18:1) (periplasm)
   H2O + 1,2-dioctadec-11-enoyl-sn-glycerol 3-phosphate -> 1-octadec-11-enoyl-sn-glycerol 3-phosphate + H+ + Octadecenoate (n-C18:1)  (periplasm)
   Genes: WP_068992950.1

128. Lysophospholipase L1 (2-acylglycerophosphotidate, n-C18:1) (periplasm)
   1-octadec-11-enoyl-sn-glycerol 3-phosphate + H2O -> Glycerol 3-phosphate + H+ + Octadecenoate (n-C18:1)  (periplasm)
   Genes: WP_068994364.1

129. Phospholipase A2 (phosphatidylethanolamine, n-C12:0) (periplasm)
   H2O + Phosphatidylethanolamine (didodecanoyl, n-C12:0) -> 1-Acyl-sn-glycero-3-phosphoethanolamine (n-C12:0) + Dodecanoate (n-C12:0) + H+  (periplasm)
   Genes: WP_068992950.1

130. Lysophospholipase L1 (2-acylglycerophosphoethanolamine, n-C12:0) (periplasm)
   1-Acyl-sn-glycero-3-phosphoethanolamine (n-C12:0) + H2O -> Dodecanoate (n-C12:0) + Sn-Glycero-3-phosphoethanolamine + H+  (periplasm)
   Genes: WP_068994364.1

131. Phospholipase A2 (phosphatidylethanolamine, n-C14:0) (periplasm)
   H2O + Phosphatidylethanolamine (ditetradecanoyl, n-C14:0) -> 1-Acyl-sn-glycero-3-phosphoethanolamine (n-C14:0) + H+ + Tetradecanoate (n-C14:0)  (periplasm)
   Genes: WP_068992950.1

132. Lysophospholipase L1 (2-acylglycerophosphoethanolamine, n-C14:0) (periplasm)
   1-Acyl-sn-glycero-3-phosphoethanolamine (n-C14:0) + H2O -> Sn-Glycero-3-phosphoethanolamine + H+ + Tetradecanoate (n-C14:0)  (periplasm)
   Genes: WP_068994364.1

133. Phospholipase A2 (phosphatidylethanolamine, n-C14:1) (periplasm)
   H2O + Phosphatidylethanolamine (ditetradec-7-enoyl, n-C14:1) -> 1-Acyl-sn-glycero-3-phosphoethanolamine (n-C14:1) + H+ + Tetradecenoate (n-C14:1)  (periplasm)
   Genes: WP_068992950.1

134. Lysophospholipase L1 (2-acylglycerophosphoethanolamine, n-C14:1) (periplasm)
   1-Acyl-sn-glycero-3-phosphoethanolamine (n-C14:1) + H2O -> Sn-Glycero-3-phosphoethanolamine + H+ + Tetradecenoate (n-C14:1)  (periplasm)
   Genes: WP_068994364.1

135. Phospholipase A2 (phosphatidylethanolamine, n-C16:0) (periplasm)
   H2O + Phosphatidylethanolamine (dihexadecanoyl, n-C16:0) -> 1-Acyl-sn-glycero-3-phosphoethanolamine (n-C16:0) + H+ + Hexadecanoate (n-C16:0)  (periplasm)
   Genes: WP_068992950.1

136. Lysophospholipase L1 (2-acylglycerophosphoethanolamine, n-C16:0) (periplasm)
   1-Acyl-sn-glycero-3-phosphoethanolamine (n-C16:0) + H2O -> Sn-Glycero-3-phosphoethanolamine + H+ + Hexadecanoate (n-C16:0)  (periplasm)
   Genes: WP_068994364.1

137. Phospholipase A2 (phosphatidylethanolamine, n-C16:1) (periplasm)
   H2O + Phosphatidylethanolamine (dihexadec-9enoyl, n-C16:1) -> 1-Acyl-sn-glycero-3-phosphoethanolamine (n-C16:1) + H+ + Hexadecenoate (n-C16:1)  (periplasm)
   Genes: WP_068992950.1

138. Lysophospholipase L1 (2-acylglycerophosphoethanolamine, n-C16:1) (periplasm)
   1-Acyl-sn-glycero-3-phosphoethanolamine (n-C16:1) + H2O -> Sn-Glycero-3-phosphoethanolamine + H+ + Hexadecenoate (n-C16:1)  (periplasm)
   Genes: WP_068994364.1

139. Phospholipase A2 (phosphatidylethanolamine, n-C18:0) (periplasm)
   H2O + Phosphatidylethanolamine (dioctadecanoyl, n-C18:0) -> 1-Acyl-sn-glycero-3-phosphoethanolamine (n-C18:0) + H+ + Octadecanoate (n-C18:0)  (periplasm)
   Genes: WP_068992950.1

140. Lysophospholipase L1 (2-acylglycerophosphoethanolamine, n-C18:0) (periplasm)
   1-Acyl-sn-glycero-3-phosphoethanolamine (n-C18:0) + H2O -> Sn-Glycero-3-phosphoethanolamine + H+ + Octadecanoate (n-C18:0)  (periplasm)
   Genes: WP_068994364.1

141. Phospholipase A2 (phosphatidylethanolamine, n-C18:1) (periplasm)
   H2O + Phosphatidylethanolamine (dioctadec-11-enoyl, n-C18:1) -> 1-Acyl-sn-glycero-3-phosphoethanolamine (n-C18:1) + H+ + Octadecenoate (n-C18:1)  (periplasm)
   Genes: WP_068992950.1

142. Lysophospholipase L1 (2-acylglycerophosphoethanolamine, n-C18:1) (periplasm)
   1-Acyl-sn-glycero-3-phosphoethanolamine (n-C18:1) + H2O -> Sn-Glycero-3-phosphoethanolamine + H+ + Octadecenoate (n-C18:1)  (periplasm)
   Genes: WP_068994364.1

Subsystem: Glycerophospholipid metabolism